Organism: Hujiaoplasma nucleasis. Proteins placed by automatic annotation (unreviewed entries).

Sub-pathway: L-leucine from 3-methyl-2-oxobutanoate
Step 4 of 4: branched-chain-amino-acid transaminase (EC 2.6.1.42). Genes: HF295_01060 (A0A7L6N4U0)
  L-leucine + 2-oxoglutarate = 4-methyl-2-oxopentanoate + L-glutamate [RHEA:18321]
  L-valine + 2-oxoglutarate = 3-methyl-2-oxobutanoate + L-glutamate [RHEA:24813]
  L-isoleucine + 2-oxoglutarate = (S)-3-methyl-2-oxopentanoate + L-glutamate [RHEA:24801]

Pathway: L-leucine biosynthesis (amino-acid biosynthesis) in Hujiaoplasma nucleasis.
